L-homocysteine biosynthesis in Acidiphilium multivorum AIU301

Class: Amino-acid biosynthesis. Proteins placed by automatic annotation (unreviewed entries).

Sub-pathway: L-homocysteine from S-adenosyl-L-homocysteine
Step 1 of 1: adenosylhomocysteinase (EC 3.13.2.1). Genes: ahcY (ACMV_12690, F0IXV6)
  S-adenosyl-L-homocysteine + H2O = L-homocysteine + adenosine [RHEA:21708]
